One subsystem of Minicystis-rosea (paromita98/RECONSTRUCTION-OF-GENOME-SCALE-METABOLIC-MODEL), a genome-scale metabolic model of Minicystis rosea: 11 reactions and 5 genes.

1. 1-(5-phospho-D-ribosyl)-ATP:diphosphate phospho-alpha-D-ribosyl-transferase, EC 2.4.2.17
   ATP + PRPP => H+ + PPi + Phosphoribosyl-ATP  (cytosol)

2. Phosphoribosyl-ATP pyrophosphohydrolase, EC 3.6.1.31
   H2O + Phosphoribosyl-ATP => 2 H+ + PPi + Phosphoribosyl-AMP  (cytosol)

3. 1-(5-phospho-D-ribosyl)-AMP 1,6-hydrolase, EC 3.5.4.19
   H2O + Phosphoribosyl-AMP <=> phosphoribosylformiminoaicar-phosphate  (cytosol)

4. N-(5'-Phospho-D-ribosylformimino)-5-amino-1- (5''-phospho-D-ribosyl)-4-imidazolecarboxamide ketol-isomerase, EC 5.3.1.16
   H+ + phosphoribosylformiminoaicar-phosphate <=> phosphoribulosylformimino-AICAR-phosphate  (cytosol)
   Genes: NZ_CP016211_1_720346_721062

5. Imidazole-glycerol-3-phosphate synthase, EC 4.3.2.10
   2 H+ + L-Glutamate + D-erythro-imidazol-glycerol-phosphate + AICAR <=> L-Glutamine + phosphoribulosylformimino-AICAR-phosphate  (cytosol)
   Genes: NZ_CP016211_1_14307104_14306349

6. L-Histidinol-phosphate phosphohydrolase, EC 3.1.3.15
   H2O + L-histidinol-phosphate => Phosphate + L-Histidinol  (cytosol)
   Genes: NZ_CP016211_1_8686856_8687593

7. L-Histidinol:NAD+ oxidoreductase, EC 1.1.1.23
   H2O + 2 NAD + L-Histidinol => 3 H+ + 2 NADH + L-Histidine  (cytosol)
   Genes: NZ_CP016211_1_6575256_6574033

8. L-Histidinol:NAD+ oxidoreductase, EC 1.1.1.23
   NAD + L-Histidinol <=> H+ + NADH + L-Histidinal  (cytosol)
   Genes: NZ_CP016211_1_6575256_6574033

9. L-Histidinal:NAD+ oxidoreductase, EC 1.1.1.23
   H2O + NAD + L-Histidinal => 2 H+ + NADH + L-Histidine  (cytosol)
   Genes: NZ_CP016211_1_6575256_6574033

10. 5-Amino-2-oxopentanoate:2-oxoglutarate aminotransferase, EC 2.6.1.9
   2-Oxoglutarate + L-histidinol-phosphate <=> L-Glutamate + imidazole acetol-phosphate  (cytosol)

11. D-erythro-1-(Imidazol-4-yl)glycerol 3-phosphate hydro-lyase, EC 4.2.1.19
   D-erythro-imidazol-glycerol-phosphate => H2O + imidazole acetol-phosphate  (cytosol)
   Genes: NZ_CP016211_1_748587_748000

Genes: NZ_CP016211_1_6575256_6574033, NZ_CP016211_1_8686856_8687593, NZ_CP016211_1_748587_748000, NZ_CP016211_1_14307104_14306349, NZ_CP016211_1_720346_721062

Subsystem: L-histidine biosynthesis